L-homocysteine biosynthesis in Leifsonia naganoensis

Class: Amino-acid biosynthesis. Proteins placed by automatic annotation (unreviewed entries).

Sub-pathway: L-homocysteine from S-adenosyl-L-homocysteine
Step 1 of 1: adenosylhomocysteinase (EC 3.13.2.1). Genes: ahcY (HNR14_000579, A0A853DK08)
  S-adenosyl-L-homocysteine + H2O = L-homocysteine + adenosine [RHEA:21708]
